Clusters of the STRING functional association network
Organism: Arthrobacter koreensis

Bacterial transcriptional regulator, and Quorum sensing: GCA_001373495_00065; GCA_001373495_00441; GCA_001373495_00960; GCA_001373495_01406; GCA_001373495_01407; GCA_001373495_01889
Mixed, incl. Ribosomal protein L11 methyltransferase (PrmA), and Translation release factor activity: GCA_001373495_00414; GCA_001373495_00755; GCA_001373495_01082; GCA_001373495_01297; GCA_001373495_01298; GCA_001373495_01299; GCA_001373495_01720; GCA_001373495_01721; GCA_001373495_01940; GCA_001373495_02442
Histidine metabolism, and Amidohydrolase family: GCA_001373495_02336; GCA_001373495_03006; GCA_001373495_03007; GCA_001373495_03008; GCA_001373495_03009
Mixed, incl. Carbon starvation protein CstA, and Sodium:solute symporter family: GCA_001373495_01687; GCA_001373495_02294; GCA_001373495_02295; GCA_001373495_02296; GCA_001373495_02297; GCA_001373495_02298; GCA_001373495_02299; GCA_001373495_02553; GCA_001373495_02994; GCA_001373495_02995; GCA_001373495_02996; GCA_001373495_02997
Mixed, incl. Sodium:solute symporter family, and Phosphorelay sensor kinase activity: GCA_001373495_02294; GCA_001373495_02295; GCA_001373495_02296; GCA_001373495_02297; GCA_001373495_02298; GCA_001373495_02299
Ribosomal protein L11 methyltransferase (PrmA), and Translation release factor activity: GCA_001373495_00414; GCA_001373495_01297; GCA_001373495_01298; GCA_001373495_01299; GCA_001373495_01940
Helix_turn_helix gluconate operon transcriptional repressor, and Cupin domain: GCA_001373495_00186; GCA_001373495_00189; GCA_001373495_00198; GCA_001373495_00576; GCA_001373495_00873; GCA_001373495_01744; GCA_001373495_01745; GCA_001373495_02598; GCA_001373495_02608; GCA_001373495_02624; GCA_001373495_02646; GCA_001373495_02701; GCA_001373495_02745; GCA_001373495_02899; GCA_001373495_03041; GCA_001373495_03122
This entry represents the C-terminal ligand binding domain of many members of the GntR family. This domain probably binds to a range of effector molecules that regulate the transcription of genes through the action of the N-terminal DNA-binding ...: GCA_001373495_00198; GCA_001373495_00873; GCA_001373495_02608; GCA_001373495_02646; GCA_001373495_02745; GCA_001373495_02899; GCA_001373495_03041; GCA_001373495_03122
Mixed, incl. The UbiC transcription regulator-associated (UTRA) domain is a conserved ligand-binding domain that has a similar fold to PUBMED:12757941. It is believed to modulate activity of bacterial transcription factors in response to binding small molecules., and Cupin domain: GCA_001373495_00186; GCA_001373495_00189; GCA_001373495_00576; GCA_001373495_01744; GCA_001373495_01745; GCA_001373495_02598
Mixed, incl. D-isomer specific 2-hydroxyacid dehydrogenase, NAD binding domain, and Glyoxylate metabolic process: GCA_001373495_00160; GCA_001373495_00598; GCA_001373495_00599; GCA_001373495_02682; GCA_001373495_02683; GCA_001373495_02684; GCA_001373495_02685; GCA_001373495_02687
Mixed, incl. Peptidase family M20/M25/M40, and Bacterial regulatory helix-turn-helix protein, lysR family: GCA_001373495_00534; GCA_001373495_00535; GCA_001373495_00536; GCA_001373495_00537; GCA_001373495_00648; GCA_001373495_00649; GCA_001373495_01892; GCA_001373495_02385; GCA_001373495_02641; GCA_001373495_02642; GCA_001373495_02643; GCA_001373495_02644; GCA_001373495_02645; GCA_001373495_02730
Mixed, incl. Bacterial regulatory helix-turn-helix protein, lysR family, and Phenol-containing compound catabolic process: GCA_001373495_02641; GCA_001373495_02642; GCA_001373495_02643; GCA_001373495_02644; GCA_001373495_02645; GCA_001373495_02730
Mixed, incl. Peptide transport, and Transporter complex: GCA_001373495_00017; GCA_001373495_00018; GCA_001373495_00019; GCA_001373495_00831; GCA_001373495_00832; GCA_001373495_00833; GCA_001373495_00834; GCA_001373495_01094; GCA_001373495_01095; GCA_001373495_01096; GCA_001373495_01098; GCA_001373495_01099; GCA_001373495_01100; GCA_001373495_01101; GCA_001373495_01102; GCA_001373495_01114; GCA_001373495_01115; GCA_001373495_01116; GCA_001373495_01117; GCA_001373495_01366; GCA_001373495_01367; GCA_001373495_01368; GCA_001373495_01369; GCA_001373495_01370; GCA_001373495_02100; GCA_001373495_02101; GCA_001373495_02538; GCA_001373495_02539; GCA_001373495_02540; GCA_001373495_02914; GCA_001373495_03064; GCA_001373495_03065; GCA_001373495_03066; GCA_001373495_03067; GCA_001373495_03068; GCA_001373495_03123; GCA_001373495_03124; GCA_001373495_03125; GCA_001373495_03126
Mixed, incl. Peptide transport, and Bacterial extracellular solute-binding proteins, family 5 Middle: GCA_001373495_01094; GCA_001373495_01095; GCA_001373495_01096; GCA_001373495_01098; GCA_001373495_01099; GCA_001373495_01100; GCA_001373495_01101; GCA_001373495_01102; GCA_001373495_01366; GCA_001373495_01367; GCA_001373495_01368; GCA_001373495_01369; GCA_001373495_01370; GCA_001373495_02538; GCA_001373495_02539; GCA_001373495_02540; GCA_001373495_03064; GCA_001373495_03065; GCA_001373495_03066; GCA_001373495_03067; GCA_001373495_03068; GCA_001373495_03123; GCA_001373495_03124; GCA_001373495_03125; GCA_001373495_03126
Peptide transport, and Bacterial extracellular solute-binding proteins, family 5 Middle: GCA_001373495_01099; GCA_001373495_01100; GCA_001373495_01101; GCA_001373495_01102; GCA_001373495_03064; GCA_001373495_03065; GCA_001373495_03066; GCA_001373495_03067; GCA_001373495_03068; GCA_001373495_03123; GCA_001373495_03124; GCA_001373495_03125; GCA_001373495_03126
Peptide transport, and Bacterial extracellular solute-binding proteins, family 5 Middle: GCA_001373495_03064; GCA_001373495_03065; GCA_001373495_03066; GCA_001373495_03067; GCA_001373495_03068
Bacterial extracellular solute-binding proteins, family 5 Middle, and N-terminal TM domain of oligopeptide transport permease C: GCA_001373495_01094; GCA_001373495_01095; GCA_001373495_01096; GCA_001373495_01098; GCA_001373495_01366
Bacterial periplasmic substrate-binding proteins, and ABC-type amino acid transporter activity: GCA_001373495_00017; GCA_001373495_00018; GCA_001373495_00019; GCA_001373495_00831; GCA_001373495_00832; GCA_001373495_00833; GCA_001373495_00834; GCA_001373495_01114; GCA_001373495_01115; GCA_001373495_01116; GCA_001373495_01117; GCA_001373495_02100; GCA_001373495_02101
Mixed, incl. Bacterial periplasmic substrate-binding proteins, and ABC-type amino acid transporter activity: GCA_001373495_00831; GCA_001373495_00832; GCA_001373495_00833; GCA_001373495_01114; GCA_001373495_01115; GCA_001373495_01116; GCA_001373495_01117
S-adenosyl-L-methionine, and Methyltransferase complex: GCA_001373495_00332; GCA_001373495_00697; GCA_001373495_01726; GCA_001373495_01786; GCA_001373495_01988; GCA_001373495_01989; GCA_001373495_01990; GCA_001373495_02054; GCA_001373495_02229; GCA_001373495_02230; GCA_001373495_02458
Mixed, incl. Polyamine transport, and ABC-type polyamine transporter activity: GCA_001373495_00397; GCA_001373495_00398; GCA_001373495_00399; GCA_001373495_00527; GCA_001373495_00529; GCA_001373495_00530; GCA_001373495_00540; GCA_001373495_00541; GCA_001373495_00542; GCA_001373495_00543; GCA_001373495_01936; GCA_001373495_01937; GCA_001373495_01938; GCA_001373495_01939; GCA_001373495_02397; GCA_001373495_02398; GCA_001373495_02399; GCA_001373495_02400; GCA_001373495_02591; GCA_001373495_02592; GCA_001373495_02593; GCA_001373495_02594; GCA_001373495_02629; GCA_001373495_02630; GCA_001373495_02631; GCA_001373495_02633; GCA_001373495_02634; GCA_001373495_02635; GCA_001373495_02693; GCA_001373495_02694; GCA_001373495_02695; GCA_001373495_02696
Polyamine transport, and ABC-type polyamine transporter activity: GCA_001373495_00397; GCA_001373495_00398; GCA_001373495_00399; GCA_001373495_00527; GCA_001373495_00529; GCA_001373495_00530; GCA_001373495_00540; GCA_001373495_00541; GCA_001373495_00542; GCA_001373495_00543; GCA_001373495_02397; GCA_001373495_02398; GCA_001373495_02399; GCA_001373495_02400; GCA_001373495_02591; GCA_001373495_02592; GCA_001373495_02593; GCA_001373495_02594; GCA_001373495_02693; GCA_001373495_02694; GCA_001373495_02695; GCA_001373495_02696
Polyamine transport, and ABC-type polyamine transporter activity: GCA_001373495_00540; GCA_001373495_00541; GCA_001373495_00542; GCA_001373495_00543; GCA_001373495_02397; GCA_001373495_02398; GCA_001373495_02399; GCA_001373495_02400; GCA_001373495_02591; GCA_001373495_02592; GCA_001373495_02593; GCA_001373495_02594; GCA_001373495_02693; GCA_001373495_02694; GCA_001373495_02695; GCA_001373495_02696
Polyamine transport, and ABC-type polyamine transporter activity: GCA_001373495_02591; GCA_001373495_02592; GCA_001373495_02593; GCA_001373495_02594; GCA_001373495_02693; GCA_001373495_02694; GCA_001373495_02695; GCA_001373495_02696
Mixed, incl. Elongator protein 3, MiaB family, Radical SAM, and NusB family: GCA_001373495_00332; GCA_001373495_01988; GCA_001373495_01989; GCA_001373495_01990; GCA_001373495_02229; GCA_001373495_02230
Polyamine transport, and ABC-type polyamine transporter activity: GCA_001373495_00540; GCA_001373495_00541; GCA_001373495_00542; GCA_001373495_00543; GCA_001373495_02397; GCA_001373495_02398; GCA_001373495_02399; GCA_001373495_02400
Mixed, incl. Putrescine transport, and Bacterial extracellular solute-binding protein: GCA_001373495_00397; GCA_001373495_00398; GCA_001373495_00399; GCA_001373495_00527; GCA_001373495_00529; GCA_001373495_00530
Mixed, incl. glucosamine-6-phosphate deaminase activity, and Amidohydrolase: GCA_001373495_02629; GCA_001373495_02630; GCA_001373495_02631; GCA_001373495_02633; GCA_001373495_02634; GCA_001373495_02635
Mixed, incl. Cobalt transport protein, and Regulation of translational elongation: GCA_001373495_00679; GCA_001373495_00680; GCA_001373495_00681; GCA_001373495_01561; GCA_001373495_01826; GCA_001373495_01827; GCA_001373495_01828; GCA_001373495_01829
Mixed, incl. Carbohydrate transmembrane transporter activity, and Carbohydrate binding: GCA_001373495_00314; GCA_001373495_00317; GCA_001373495_00318; GCA_001373495_00319; GCA_001373495_00320; GCA_001373495_00321; GCA_001373495_00577; GCA_001373495_00578; GCA_001373495_00579; GCA_001373495_00658; GCA_001373495_00659; GCA_001373495_00660; GCA_001373495_00661; GCA_001373495_01006; GCA_001373495_01007; GCA_001373495_01008; GCA_001373495_01872; GCA_001373495_01873; GCA_001373495_01874; GCA_001373495_02547; GCA_001373495_02548; GCA_001373495_02549; GCA_001373495_02652; GCA_001373495_02653; GCA_001373495_02654; GCA_001373495_02664; GCA_001373495_02665; GCA_001373495_02666; GCA_001373495_02731; GCA_001373495_02732; GCA_001373495_02733; GCA_001373495_02763; GCA_001373495_02764; GCA_001373495_02765; GCA_001373495_02892; GCA_001373495_02893; GCA_001373495_02894; GCA_001373495_02926
Mixed, incl. Carbohydrate transmembrane transporter activity, and Bacterial extracellular solute-binding protein: GCA_001373495_00314; GCA_001373495_00317; GCA_001373495_00318; GCA_001373495_00319; GCA_001373495_00320; GCA_001373495_00321; GCA_001373495_00577; GCA_001373495_00578; GCA_001373495_00579; GCA_001373495_00658; GCA_001373495_00659; GCA_001373495_00660; GCA_001373495_00661; GCA_001373495_01006; GCA_001373495_01007; GCA_001373495_01008; GCA_001373495_01872; GCA_001373495_01873; GCA_001373495_01874; GCA_001373495_02652; GCA_001373495_02653; GCA_001373495_02654; GCA_001373495_02664; GCA_001373495_02665; GCA_001373495_02666; GCA_001373495_02892; GCA_001373495_02893; GCA_001373495_02894; GCA_001373495_02926
Carbohydrate transmembrane transporter activity, and Bacterial extracellular solute-binding protein: GCA_001373495_00577; GCA_001373495_00578; GCA_001373495_00579; GCA_001373495_00658; GCA_001373495_00659; GCA_001373495_00660; GCA_001373495_00661; GCA_001373495_01872; GCA_001373495_01873; GCA_001373495_01874; GCA_001373495_02652; GCA_001373495_02653; GCA_001373495_02654; GCA_001373495_02664; GCA_001373495_02665; GCA_001373495_02666; GCA_001373495_02892; GCA_001373495_02893; GCA_001373495_02894; GCA_001373495_02926
Carbohydrate transmembrane transporter activity, and ATP-binding cassette (ABC) transporter complex, substrate-binding subunit-containing: GCA_001373495_00658; GCA_001373495_00659; GCA_001373495_00660; GCA_001373495_00661; GCA_001373495_01872; GCA_001373495_01873; GCA_001373495_01874; GCA_001373495_02664; GCA_001373495_02665; GCA_001373495_02666; GCA_001373495_02892; GCA_001373495_02893; GCA_001373495_02894; GCA_001373495_02926
Carbohydrate transmembrane transporter activity, and ATP-binding cassette (ABC) transporter complex, substrate-binding subunit-containing: GCA_001373495_01872; GCA_001373495_01873; GCA_001373495_01874; GCA_001373495_02892; GCA_001373495_02893; GCA_001373495_02894; GCA_001373495_02926
Mixed, incl. Carbohydrate transmembrane transporter activity, and ATP-binding cassette (ABC) transporter complex, substrate-binding subunit-containing: GCA_001373495_00658; GCA_001373495_00659; GCA_001373495_00660; GCA_001373495_00661; GCA_001373495_02664; GCA_001373495_02665; GCA_001373495_02666
ABC-type maltose transporter activity, and Bacterial extracellular solute-binding protein: GCA_001373495_00577; GCA_001373495_00578; GCA_001373495_00579; GCA_001373495_02652; GCA_001373495_02653; GCA_001373495_02654
Mixed, incl. Putative sugar-binding domain, and Alditol metabolic process: GCA_001373495_00314; GCA_001373495_00317; GCA_001373495_00318; GCA_001373495_00319; GCA_001373495_00320; GCA_001373495_00321
Pentose transmembrane transport, and Branched-chain amino acid transport system / permease component: GCA_001373495_02731; GCA_001373495_02732; GCA_001373495_02733; GCA_001373495_02763; GCA_001373495_02764; GCA_001373495_02765
Mixed, incl. FtsX-like permease family, and ATPases associated with a variety of cellular activities: GCA_001373495_00508; GCA_001373495_00509; GCA_001373495_00692; GCA_001373495_00693; GCA_001373495_00694; GCA_001373495_00695; GCA_001373495_00696; GCA_001373495_01284; GCA_001373495_01285; GCA_001373495_01286; GCA_001373495_01385; GCA_001373495_01386; GCA_001373495_01389; GCA_001373495_01390; GCA_001373495_01751; GCA_001373495_01752; GCA_001373495_01753; GCA_001373495_01754; GCA_001373495_01755; GCA_001373495_01756; GCA_001373495_02551; GCA_001373495_02552; GCA_001373495_03214; GCA_001373495_03215
